# Inositol phosphate metabolism - Wallemia ichthyophaga
KEGG pathway wic00562
Organism: Wallemia ichthyophaga (Eukaryotes > Fungi > Basidiomycetes > Wallemiomycetes)
Projected from a reference pathway through KEGG orthologs, so not all of it need apply to this organism.
Class: Metabolism > Carbohydrate metabolism

## Inositol phosphate metabolism, PI=> PIP2 => Ins(1,4,5)P3 => Ins(1,3,4,5)P4 (module M00130, partly present)
1. 1-Phosphatidyl-D-myo-inositol => 1-Phosphatidyl-1D-myo-inositol 4-phosphate. ATP + 1-Phosphatidyl-D-myo-inositol <=> ADP + 1-Phosphatidyl-1D-myo-inositol 4-phosphate (R03361, EC 2.7.1.67). Catalysed by phosphatidylinositol 4-kinase A: J056_004827; phosphatidylinositol 4-kinase type 2: J056_002599.
2. 1-Phosphatidyl-1D-myo-inositol 4-phosphate => 1-Phosphatidyl-D-myo-inositol 4,5-bisphosphate. ATP + 1-Phosphatidyl-1D-myo-inositol 4-phosphate <=> ADP + 1-Phosphatidyl-D-myo-inositol 4,5-bisphosphate (R03469, EC 2.7.1.68). Catalysed by 1-phosphatidylinositol-4-phosphate 5-kinase: J056_001123.
3. 1-Phosphatidyl-D-myo-inositol 4,5-bisphosphate => D-myo-Inositol 1,4,5-trisphosphate. 1-Phosphatidyl-D-myo-inositol 4,5-bisphosphate + H2O <=> D-myo-Inositol 1,4,5-trisphosphate + 1,2-Diacyl-sn-glycerol (R03435, EC 3.1.4.11). Catalysed by phosphatidylinositol phospholipase C, delta: J056_000494.
4. D-myo-Inositol 1,4,5-trisphosphate => 1D-myo-Inositol 1,3,4,5-tetrakisphosphate. Reaction R03433. No gene is listed for this step.

## Further reactions
* 1D-myo-Inositol 1,3,4,6-tetrakisphosphate => 1D-myo-Inositol 1,3,4,5,6-pentakisphosphate. ATP + 1D-myo-Inositol 1,3,4,6-tetrakisphosphate <=> ADP + 1D-myo-Inositol 1,3,4,5,6-pentakisphosphate (R03478, EC 2.7.1.140). Catalysed by inositol-polyphosphate multikinase: J056_000868.
* 1-Phosphatidyl-D-myo-inositol => Inositol 1-phosphate. 1-Phosphatidyl-D-myo-inositol + H2O <=> Inositol 1-phosphate + 1,2-Diacyl-sn-glycerol (R03332, EC 3.1.4.11). Catalysed by phosphatidylinositol phospholipase C, delta: J056_000494.
* myo-Inositol <=> 2,4,6/3,5-Pentahydroxycyclohexanone. myo-Inositol + NAD+ <=> 2,4,6/3,5-Pentahydroxycyclohexanone + NADH + H+ (R01183, EC 1.1.1.18). Catalysed by myo-inositol 2-dehydrogenase / D-chiro-inositol 1-dehydrogenase: J056_002796, J056_003487.
* 3-Oxopropanoate => Acetyl-CoA. 3-Oxopropanoate + CoA + NAD+ <=> Acetyl-CoA + CO2 + NADH + H+ (R00705, EC 1.2.1.18, 1.2.1.27). Catalysed by malonate-semialdehyde dehydrogenase (acetylating) / methylmalonate-semialdehyde dehydrogenase: J056_004801.
* 3-Oxopropanoate => Acetyl-CoA. 3-Oxopropanoate + CoA + NADP+ <=> Acetyl-CoA + CO2 + NADPH + H+ (R00706, EC 1.2.1.18). Catalysed by malonate-semialdehyde dehydrogenase (acetylating) / methylmalonate-semialdehyde dehydrogenase: J056_004801.
* Glycerone phosphate => D-Glyceraldehyde 3-phosphate. D-Glyceraldehyde 3-phosphate <=> Glycerone phosphate (R01015, EC 5.3.1.1). Catalysed by triosephosphate isomerase (TIM): J056_001904.
* myo-Inositol => D-Glucuronate. myo-Inositol + Oxygen <=> D-Glucuronate + H2O (R01184, EC 1.13.99.1). Catalysed by inositol oxygenase: J056_003778.
* myo-Inositol => 1-Phosphatidyl-D-myo-inositol. CDP-diacylglycerol + myo-Inositol <=> CMP + 1-Phosphatidyl-D-myo-inositol (R01802, EC 2.7.8.11). Catalysed by CDP-diacylglycerol--inositol 3-phosphatidyltransferase: J056_000158.
* 1-Phosphatidyl-D-myo-inositol => 1-Phosphatidyl-1D-myo-inositol 3-phosphate. ATP + 1-Phosphatidyl-D-myo-inositol <=> ADP + 1-Phosphatidyl-1D-myo-inositol 3-phosphate (R03362, EC 2.7.1.137). Catalysed by phosphatidylinositol 3-kinase: J056_002145.
* 1-Phosphatidyl-1D-myo-inositol 3-phosphate => 1-Phosphatidyl-D-myo-inositol. 1-Phosphatidyl-1D-myo-inositol 3-phosphate + H2O <=> 1-Phosphatidyl-D-myo-inositol + Orthophosphate (R03363, EC 3.1.3.67). Catalysed by phosphatidylinositol-3,4,5-trisphosphate 3-phosphatase and dual-specificity protein phosphatase PTEN: J056_003851.
* Phosphatidylinositol-3,4,5-trisphosphate => 1-Phosphatidyl-D-myo-inositol 4,5-bisphosphate. Phosphatidylinositol-3,4,5-trisphosphate + H2O <=> 1-Phosphatidyl-D-myo-inositol 4,5-bisphosphate + Orthophosphate (R04513, EC 3.1.3.67). Catalysed by phosphatidylinositol-3,4,5-trisphosphate 3-phosphatase and dual-specificity protein phosphatase PTEN: J056_003851.
* 1-Phosphatidyl-D-myo-inositol 4,5-bisphosphate => 1-Phosphatidyl-1D-myo-inositol 4-phosphate. 1-Phosphatidyl-D-myo-inositol 4,5-bisphosphate + H2O <=> 1-Phosphatidyl-1D-myo-inositol 4-phosphate + Orthophosphate (R04404, EC 3.1.3.36). Catalysed by synaptojanin: J056_004607.
* 1-Phosphatidyl-1D-myo-inositol 3-phosphate => 1-Phosphatidyl-1D-myo-inositol 3,5-bisphosphate. ATP + 1-Phosphatidyl-1D-myo-inositol 3-phosphate <=> ADP + 1-Phosphatidyl-1D-myo-inositol 3,5-bisphosphate (R05802, EC 2.7.1.150). Catalysed by 1-phosphatidylinositol-3-phosphate 5-kinase: J056_002166.
* 1-Phosphatidyl-1D-myo-inositol 3,5-bisphosphate => 1-Phosphatidyl-1D-myo-inositol 5-phosphate. 1-Phosphatidyl-1D-myo-inositol 3,5-bisphosphate + H2O <=> 1-Phosphatidyl-1D-myo-inositol 5-phosphate + Orthophosphate (R10928, EC 3.1.3.95). Catalysed by myotubularin-related protein 6/7/8: J056_004627.
* Phosphatidylinositol-3,4,5-trisphosphate => 1-Phosphatidyl-1D-myo-inositol 3,4-bisphosphate. Phosphatidylinositol-3,4,5-trisphosphate + H2O <=> 1-Phosphatidyl-1D-myo-inositol 3,4-bisphosphate + Orthophosphate (R09827, EC 3.1.3.36). Catalysed by synaptojanin: J056_004607.
* 1-Phosphatidyl-1D-myo-inositol 3,5-bisphosphate => 1-Phosphatidyl-1D-myo-inositol 3-phosphate. 1-Phosphatidyl-1D-myo-inositol 3,5-bisphosphate + H2O <=> 1-Phosphatidyl-1D-myo-inositol 3-phosphate + Orthophosphate (R12124, EC 3.1.3.-). Catalysed by phosphatidylinositol 3,5-bisphosphate 5-phosphatase: J056_002147.
* 1-Phosphatidyl-1D-myo-inositol 4-phosphate => 1-Phosphatidyl-D-myo-inositol. 1-Phosphatidyl-1D-myo-inositol 4-phosphate + H2O <=> 1-Phosphatidyl-D-myo-inositol + Orthophosphate (R11680, EC 3.1.3.-). Catalysed by phosphatidylinositol 4-phosphatase: J056_003338.
* D-myo-Inositol 1,4,5-trisphosphate => 1D-myo-Inositol 1,4,5,6-tetrakisphosphate. ATP + D-myo-Inositol 1,4,5-trisphosphate <=> ADP + 1D-myo-Inositol 1,4,5,6-tetrakisphosphate (R05800, EC 2.7.1.151). Catalysed by inositol-polyphosphate multikinase: J056_000868.
* 1D-myo-Inositol 1,4,5,6-tetrakisphosphate => 1D-myo-Inositol 1,3,4,5,6-pentakisphosphate. ATP + 1D-myo-Inositol 1,4,5,6-tetrakisphosphate <=> ADP + 1D-myo-Inositol 1,3,4,5,6-pentakisphosphate (R05801, EC 2.7.1.151). Catalysed by inositol-polyphosphate multikinase: J056_000868.
* D-Glucose 6-phosphate <=> 1D-myo-Inositol 3-phosphate (R07324, EC 5.5.1.4). Catalysed by myo-inositol-1-phosphate synthase: J056_002122.
* 1D-chiro-Inositol <=> 1-Keto-D-chiro-inositol. 1D-chiro-Inositol + NAD+ <=> 1-Keto-D-chiro-inositol + NADH + H+ (R09951, EC 1.1.1.369). Catalysed by myo-inositol 2-dehydrogenase / D-chiro-inositol 1-dehydrogenase: J056_002796, J056_003487.
